Pentose and glucuronate interconversion in Sphingobium cupriresistens LL01

Class: Carbohydrate metabolism. Proteins placed by automatic annotation (unreviewed entries).

Member: glucuronate isomerase (EC 5.3.1.12). Genes: uxaC (V473_05650, A0A0J7Y1U7)
  D-glucuronate = D-fructuronate [RHEA:13049]
  aldehydo-D-galacturonate = keto-D-tagaturonate [RHEA:27702]
Member: mannonate dehydratase (EC 4.2.1.8). Genes: V473_05640 (A0A0J8ATV3)
  D-mannonate = 2-dehydro-3-deoxy-D-gluconate + H2O [RHEA:20097]
